# Coenzyme metabolism > chlorophyll metabolism > chlorophyll biosynthesis > Mg-protoporphyrin IX monomethylester cyclase complex > catalytic component CRD1

Organism: Chenopodium quinoa
Source: MapMan bin assignment (PLAZA 5.0)

Genes assigned to this bin (2):
- LOC110711517 (magnesium-protoporphyrin IX monomethyl ester [oxidative] cyclase, chloroplastic-like)
- LOC110714855 (magnesium-protoporphyrin IX monomethyl ester [oxidative] cyclase, chloroplastic)

Identifier: 7.13.1.3.1
Parent bin: Coenzyme metabolism > chlorophyll metabolism > chlorophyll biosynthesis > Mg-protoporphyrin IX monomethylester cyclase complex
